L-aspartate degradation I

Organism: Zea mays Il14H
Source: MaizeGDB_E2P2_Il14H E2P2 pathway table (computationally predicted pathway/genome database)

Identifier: ASPARTATE-DEG1-PWY
Pathway class: L-aspartate Degradation
Evidence in the reference record: computational

Summary (from the reference record of this pathway):
In prokaryotes and eukaryotes the four-carbon amino acid aspartate is converted to the corresponding keto acid oxaloacetate by transamination using α-ketoglutarate as acceptor of the amino group. This reversible reaction also biosynthesizes aspartate (see pathway L-aspartate biosynthesis). Oxaloacetate is a tricarboxylic acid (TCA) cycle intermediate, as shown in the pathway link. Oxaloacetate can also be converted by phosphoenolpyruvate carboxykinase to phosphoenolpyruvate for use in gluconeogenesis (see pathway gluconeogenesis I). Aspartate is therefore a link between amino acid and carbohydrate metabolism. In addition, aspartate is a precursor for the biosynthesis of many other compounds including lysine, threonine, methionine and NAD+ (see aspartate superpathway and L-aspartate biosynthesis).

There are also several other routes for aspartate degradation. In mammals and most land vertebrates, aspartate can be degraded by entering the urea cycle at the point of citrulline, and is ultimately converted to fumarate (see pathway urea cycle). In another eukaryotic route, aspartate is degraded to malate as part of the reversible malate-aspartate shuttle found in liver, heart and kidney. This is one of several shuttle mechanisms used to transfer electrons from cytosolic NADH produced by glycolysis into the mitochondrion, because NADH itself cannot cross the inner mitochondrial membrane (see pathway L-aspartate degradation II). In prokaryotes, aspartate can be degraded to fumarate by aspartate ammonia-lyase (see pathway L-glutamate degradation II). [Voet04] [Gottschalk86] [Salway04a]

Steps:
1. L-aspartate + 2-oxoglutarate <=> oxaloacetate + L-glutamate (EC 2.6.1.1; ASPAMINOTRANS-RXN)
   enzyme: aspartate transaminase, encoded by Zm00028ab145950, Zm00028ab149760, Zm00028ab156030, Zm00028ab246050, Zm00028ab265200, Zm00028ab357880

Genes (6): Zm00028ab145950, Zm00028ab149760, Zm00028ab156030, Zm00028ab246050, Zm00028ab265200, Zm00028ab357880
